One subsystem of 67829.4 (emmamglass/ProbioticsAndWomensHealth), a genome-scale metabolic model of Citrobacter murliniae: 16 reactions and 21 genes.
The model file names no subsystems; reactions are grouped by the subsystem or pathway that their identifiers have in BiGG, VMH, KEGG or MetaCyc, so a group may be only a fragment of its pathway.
Identifiers like cif:AL515_08470 are KEGG genes, often of other species, which seem to stand in for this genome's matching genes.

1. 4,5-Dihydro-4-oxo-5-imidazolepropanoate hydro-lyase, EC 4.2.1.49
   4-Imidazolone-5-propanoate <-> Urocanate + H2O  (cytosol)
   Genes: cif:AL515_08470

2. 4-imidazolone-5-propanoate amidohydrolase, EC 3.5.2.7
   H2O + 4-Imidazolone-5-propanoate -> N-Formimino-L-glutamate  (cytosol)
   Genes: cpar:CUC49_03630 or phar:NCTC13077_00288

3. N-Formimino-L-glutamate iminohydrolase, EC 3.5.3.13
   H2O + N-Formimino-L-glutamate <-> N-Formyl-L-glutamate + NH3  (cytosol)
   Genes: mno:Mnod_1040

4. Phosphoribosyladenosine Triphosphate:Pyrophosphate Phosphoribosyltransferase, EC 2.4.2.17
   ATP + PRPP -> PPi + H+ + Phosphoribosyl-ATP  (cytosol)
   Genes: cif:AL515_09890

5. Phosphoribosyl-Atp Pyrophosphatase, EC 3.6.1.31
   Phosphoribosyl-ATP + H2O -> Phosphoribosyl-AMP + PPi + 2 H+  (cytosol)
   Genes: cwe:CO701_07845 or vff:VITFI_CDS0187

6. 1-(5-phospho-D-ribosyl)-AMP 1,6-hydrolase, EC 3.5.4.19
   H2O + Phosphoribosyl-AMP <-> phosphoribosylformiminoaicar-phosphate  (cytosol)
   Genes: cwe:CO701_07845 or vff:VITFI_CDS0187

7. 1-(5-Phosphoribosyl)-5-[(5-Phosphoribosylamino)Methylideneamino]Imidazole-4-Carboxamide Ketol-Isomerase, EC 5.3.1.16
   phosphoribosylformiminoaicar-phosphate <-> phosphoribulosylformimino-AICAR-phosphate  (cytosol)
   Genes: cwe:CO701_07855 or aot:AcetOri_orf02985

8. GLUTAMIDOTRANS-RXN, EC 2.4.2.-, 4.1.3.-, 4.3.2.10
   L-Glutamine + phosphoribulosylformimino-AICAR-phosphate -> D-erythro-imidazol-glycerol-phosphate + L-Glutamate + H+ + AICAR  (cytosol)
   Genes: cfd:CFNIH1_21365 or cif:AL515_09860 or rsy:RSUY_05230

9. N-Formimino-L-glutamate formiminohydrolase, EC 3.5.3.8
   Formamide + L-Glutamate -> N-Formimino-L-glutamate + H2O  (cytosol)
   Genes: cpar:CUC49_03635

10. 5-Amino-2-oxopentanoate:2-oxoglutarate aminotransferase, EC 2.6.1.9
   imidazole acetol-phosphate + L-Glutamate <-> L-histidinol-phosphate + 2-Oxoglutarate  (cytosol)
   Genes: cpot:FOB25_20355

11. HISTIDPHOS-RXN, EC 3.1.3.15
   H2O + L-histidinol-phosphate -> L-Histidinol + Phosphate  (cytosol)
   Genes: cwe:CO701_07865 or ccv:CCV52592_0277

12. Histidinol dehydrogenase, EC 1.1.1.23
   NAD + L-Histidinol <-> NADH + H+ + L-Histidinal  (cytosol)
   Genes: cwe:CO701_07875

13. Histidinal dehydrogenase, EC 1.1.1.23
   L-Histidinal + H2O + NAD <-> NADH + 2 H+ + L-Histidine  (cytosol)
   Genes: cwe:CO701_07875

14. L-Histidine Ammonia-Lyase (Urocanate-Forming), EC 4.3.1.3
   L-Histidine -> Urocanate + NH3  (cytosol)
   Genes: cfq:C2U38_08000 or cbra:A6J81_17200 or cof:FOZ74_06770

15. D-erythro-1-(Imidazol-4-yl)glycerol 3-phosphate hydro-lyase, EC 4.2.1.19
   D-erythro-imidazol-glycerol-phosphate -> H2O + imidazole acetol-phosphate  (cytosol)
   Genes: cwe:CO701_07865

16. Imidazole acetaldehyde:NAD+ oxidoreductase, EC 1.2.1.3
   Imidazole acetaldehyde + H2O + NAD <-> 4-Imidazoleacetate + NADH + 2 H+  (cytosol)
   Genes: sld:T261_0279

Subsystem: Histidine metabolism